Exchange and demand reactions in unclassified Gordonibacter (metagenomic species pangenome msp_1140)
Subsystem of Gut microbiome atlas model msp_1140, a genome-scale metabolic model of unclassified Gordonibacter (metagenomic species pangenome msp_1140). It holds 125 reactions.

Boundary reactions, boundary, both ways: Cl-; Cu2+; Mg; Ca2+; H2O; H2; Fe2+; fe3; L-Alanine; L-Arginine; L-Asparagine; L-Aspartate; L-Cysteine; L-Glutamate; L-Glutamine; L-Histidine; L-Isoleucine; L-Leucine; L-Lysine; L-Methionine; L-Phenylalanine; L-Threonine; L-Tryptophan; L-Tyrosine; L-Valine; Glycine; L-Proline; Mn2+; Co2+; Folate; H+; Zn2+; L-Serine.

Boundary reactions, boundary, closed by default: Sulfate; Nitrite; O2; H2S; BIOT; Cytidine; Cytosine; D-Alanine; Deoxyguanosine; Deoxyinosine; Deoxyuridine; D-Serine; GLUM; Glycerol; GSH; Guanine; Homocysteine; L-Inositol; Ornithine; PPi; XAN; (R)-3-Hydroxybutanoate; 5'-Deoxyadenosine; Citrate; Cys-Gly; Glycolaldehyde; Methanol; N-Acetyl-D-glucosamine; PM; Putrescine; Sorbitol; Spermidine; Thiamin; Oxidized glutathione; Adenine; Nicotinamide; 4-Hydroxybenzoate; D-Glutamate; N-Acetyl-D-mannosamine; Siroheme; Menaquinone 7; 2-Demethylmenaquinone 8; Menaquinone 8; Ubiquinone-8; ABEE; Neu5Ac; Nicotinamide ribonucleotide; 1,2-Diacyl-sn-glycerol dioctadecanoyl; L-Fucose; Arabinan; Amylose; Melitose; H2O2; Sulfite.

Boundary reactions, boundary, leaves the system: NH3; Biomass; Butyrate; D-Lactate; Formate; L-Lactate; Propionate; CO2; Acetate; Succinate; Acetaldehyde; Acetoacetate; Fumarate; Isovaleric acid.

Boundary reactions, boundary, enters the system: Phosphate; D-Glucose; Adenosine; AMP; Deoxyadenosine; D-Ribose; Heme; HYXN; Inosine; L-Arabinose; Maltose; Niacin; Pyridoxal; Riboflavin; Sucrose; Thyminose; Uracil; Uridine; Nitrate; PAN; D-Fructose; D-Mannose; beta D-Galactose; Melibiose.